Organism: Oryctes borbonicus. Proteins placed by automatic annotation (unreviewed entries).

Sub-pathway: UDP-alpha-D-glucuronate from UDP-alpha-D-glucose
Step 1 of 1: UDP-glucose 6-dehydrogenase (EC 1.1.1.22). Genes: AMK59_2746 (A0A0T6BDW7)
  UDP-alpha-D-glucose + 2 NAD(+) + H2O = UDP-alpha-D-glucuronate + 2 NADH + 3 H(+) [RHEA:23596]

Pathway: UDP-alpha-D-glucuronate biosynthesis (nucleotide-sugar biosynthesis) in Oryctes borbonicus.
